A KEGG organism pathway
Organism: Thiomicrospira aerophila (Prokaryotes > Bacteria > other Gammaproteobacteria > Thiomicrospira)
Derived from the reference map by orthology, which does not show that the pathway is active here.

Interactions and regulation (reference wiring, genes placed by orthology)
- beta-Lactam antibiotics inhibits THIAE_00200 [mrcA], THIAE_02425 [mrdA], THIAE_08540 [ftsI] and the complex of THIAE_08985 [acrB]/THIAE_09225 [acrB]/THIAE_09550 [acrB] + THIAE_08990 [acrA]/THIAE_09230 [acrA] + THIAE_05230 [tolC]/THIAE_08995 [tolC]/THIAE_09555 [oprM].

Genes
- THIAE_03280: beta-hexosaminidase [K01207; EC 3.2.1.52]
- THIAE_08990: secretion protein HlyD [K03585]
- THIAE_09230: RND transporter [K03585]
- THIAE_09545: hemolysin
- THIAE_08985: transporter [K18138]
- THIAE_09225: multidrug transporter [K18138]
- THIAE_09550: transporter [K18138]
- THIAE_09555: RND transporter [K18139]
- THIAE_05230: channel protein TolC [K12340]
- THIAE_08995: transporter [K12340]
- THIAE_00200: peptidase [K05366; EC 2.4.99.28, 3.4.16.4]
- THIAE_02425: peptidoglycan glycosyltransferase [K05515; EC 3.4.16.4]
- THIAE_08540: peptidoglycan glycosyltransferase [K03587; EC 3.4.16.4]

The pathway described above: beta-Lactam resistance - Thiomicrospira aerophila
KEGG pathway tao01501
Class: Human Diseases > Drug resistance: antimicrobial
